Methionine biosynthesis in Tomitella fengzijianii HY188

Genome GCF_007559025.1 (Actinomycetota); 9 of 10 orthologous groups present.

- ThrA, Homoserine dehydrogenase (COG0460; EC 1.1.1.3): FO059_RS08020 (WP_143907823.1, 437 aa)
- MetA, Homoserine O-succinyltransferase (COG1897; EC 2.3.1.46): FO059_RS02540 (WP_143906094.1, 303 aa)
- MetC, Cystathionine gamma-synthase (COG0626; EC 2.5.1.48): FO059_RS06860 (WP_143907458.1, 392 aa), FO059_RS15065 (WP_143909803.1, 407 aa), FO059_RS15905 (WP_199256980.1, 386 aa)
- MET2, Homoserine O-acetyltransferase (COG2021; EC 2.3.1.31): FO059_RS04465 (WP_143906717.1, 381 aa)
- MET17, O-acetylhomoserine sulfhydrylase (COG2873; EC 2.5.1.49): FO059_RS04470 (WP_143906719.1, 440 aa)
- MetE, Methionine synthase II (cobalamin-independent) (COG0620; EC 2.1.1.14): FO059_RS05700 (WP_143907080.1, 753 aa), FO059_RS14400 (WP_143909687.1, 772 aa)
- MetH1, Methionine synthase I (cobalamin-dependent), methyltransferase domain (COG0646; EC 2.1.1.13): FO059_RS08685 (WP_143908026.1, 1189 aa)
- MetH2, Methionine synthase I, cobalamin-binding domain (COG1410; EC 2.1.1.13): FO059_RS08685 (WP_143908026.1, 1189 aa)
- MetK, S-adenosylmethionine synthetase (COG0192; EC 2.5.1.6): FO059_RS09115 (WP_199257020.1, 407 aa)
Not found in this genome: MetK2 (COG1812)
